Nitrogen metabolism in Trichococcus collinsii
Subsystem of EMBL GEMs Trichococcus collinsii, a genome-scale metabolic model of Trichococcus collinsii. It holds 6 reactions and 5 genes.
The model file names no subsystems; reactions are grouped by the subsystem or pathway that their identifiers have in BiGG, VMH, KEGG or MetaCyc, so a group may be only a fragment of its pathway.

reaction | equation | compartment | EC | gene rule | PMID
ALLTN: Allantoinase | Allantoin + H2O => Allantoate + H+ | cytosol | 3.5.2.5 | WP_086986716.1 | -
CBMKr: Carbamate kinase | ATP + CO2 + Ammonium <=> ADP + Carbamoyl phosphate + 2 H+ | cytosol | 2.7.2.2 | WP_086986719.1 or WP_086987040.1 | -
NO3R1bpp: Nitrate reductase (Ubiquinol-8) | Ubiquinol-8 [cytosol] + Nitrate [periplasm] => Ubiquinone-8 [cytosol] + H2O [periplasm] + Nitrite [periplasm] | several | - | - | -
NTRIR3pp: Nitrite Reductase (Ubiquinole-8, periplasm) | 3 Ubiquinol-8 [cytosol] + 2 H+ [periplasm] + Nitrite [periplasm] => 3 Ubiquinone-8 [cytosol] + 2 H2O [periplasm] + Ammonium [periplasm] | several | - | - | -
NODOx: Nitric oxide dioxygenase | NADH + 2 Nitric oxide + 2 O2 => H+ + NAD+ + 2 Nitrate | cytosol | 1.14.12.17 | WP_086987255.1 | -
UGLYCH: Ureidoglycolate hydrolase | 2 H+ + H2O + (-)-Ureidoglycolate => CO2 + Glyoxylate + 2 Ammonium | cytosol | 3.5.3.19 | WP_086986717.1 | -

Genes: WP_086986716.1, WP_086986719.1, WP_086987040.1, WP_086987255.1, WP_086986717.1